L-tyrosine biosynthesis in Friedmanniomyces simplex

Class: Amino-acid biosynthesis. Proteins placed by automatic annotation (unreviewed entries).

Sub-pathway: (4-hydroxyphenyl)pyruvate from prephenate (NADP(+) route)
Step 1 of 1: prephenate dehydrogenase (NADP(+)) (EC 1.3.1.13). Genes: B0A55_04574 (A0A4U0XJ15)
  prephenate + NADP(+) = 3-(4-hydroxyphenyl)pyruvate + CO2 + NADPH [RHEA:21640]
